Disease: Eosinophilic Pustular Folliculitis
Species: Mus musculus
Database: Rat Genome Database disease ontology annotations
Identifier: DOID:9003778
Synonyms: Ofuji's disease; Ofuji disease
Parent terms: is a vesiculobullous skin disease; is a folliculitis; is a Eosinophilia
Evidence codes: ISO sequence orthology

Genes annotated directly (1):
- Ccl26 (C-C motif chemokine ligand 26): ISO PMID:22206772
